Faim
Organism: Rattus norvegicus (translated from human by orthology)
Evidence: text mining, prediction, high-throughput screens or automatic expansion of pathway diagrams; not curated as such by hand
Identifier: Q8R5H8
Protein name: Fas apoptotic inhibitory molecule 1

Text-mined or predicted regulation:
- A0A0G2JXN7 induces transcription of Faim [ExTRI; PMID 19843941]
- Transcription factors without a cited paper, each regulates transcription of Faim: A0A8I5ZMQ8, E2f4, Tfap2c [PAZAR, DoRothEA confidence D]; Zzz3 [ENCODE-proximal, ReMap, DoRothEA confidence D]